A KEGG organism pathway
Organism: Methylomonas montana (Prokaryotes > Bacteria > other Gammaproteobacteria > Methylomonas)
Projected from a reference pathway through KEGG orthologs, so not all of it need apply to this organism.

Reactions:
* [Dihydrolipoyllysine-residue succinyltransferase] S-glutaryldihydrolipoyllysine => Glutaryl-CoA. Glutaryl-CoA + Enzyme N6-(dihydrolipoyl)lysine <=> CoA + [Dihydrolipoyllysine-residue succinyltransferase] S-glutaryldihydrolipoyllysine (R02571, EC 2.3.1.61). Catalysed by 2-oxoglutarate dehydrogenase E2 component (dihydrolipoamide succinyltransferase): odhB (QZJ86_11040).
* Enzyme N6-(dihydrolipoyl)lysine => Enzyme N6-(lipoyl)lysine. Enzyme N6-(dihydrolipoyl)lysine + NAD+ <=> Enzyme N6-(lipoyl)lysine + NADH + H+ (R07618, EC 1.8.1.4). Catalysed by dihydrolipoyl dehydrogenase: lpdA (QZJ86_01190).
* D-Lysine <=> 6-Amino-2-oxohexanoate. D-Lysine + 2-Oxo acid <=> 6-Amino-2-oxohexanoate + D-Amino acid (R02851, EC 2.6.1.21). Catalysed by D-alanine transaminase: QZJ86_04945.

The pathway described above: Lysine degradation - Methylomonas montana
KEGG pathway mmot00310
Class: Metabolism > Amino acid metabolism
